L-arginine biosynthesis in Rhodoferax antarcticus ANT.BR

Class: Amino-acid biosynthesis. Proteins placed by automatic annotation (unreviewed entries).

Sub-pathway: N(2)-acetyl-L-ornithine from L-glutamate
Step 1 of 4: amino-acid N-acetyltransferase (EC 2.3.1.1). Genes: argA (BLL52_2662, A0A1Q8YEH2)
  L-glutamate + acetyl-CoA = N-acetyl-L-glutamate + CoA + H(+) [RHEA:24292]
Step 1 of 4: amino-acid N-acetyltransferase (EC 2.3.1.1); glutamate N-acetyltransferase (EC 2.3.1.35). Genes: argJ (BLL52_0177, A0A1Q8YKY8)
  L-glutamate + acetyl-CoA = N-acetyl-L-glutamate + CoA + H(+) [RHEA:24292]
  N(2)-acetyl-L-ornithine + L-glutamate = N-acetyl-L-glutamate + L-ornithine [RHEA:15349]
Step 2 of 4: acetylglutamate kinase (EC 2.7.2.8). Genes: argB (BLL52_0584, A0A1Q8YJT2)
  N-acetyl-L-glutamate + ATP = N-acetyl-L-glutamyl 5-phosphate + ADP [RHEA:14629]
Step 3 of 4: N-acetyl-gamma-glutamyl-phosphate reductase (EC 1.2.1.38). Genes: argC (BLL52_1405, A0A1Q8YHV0)
  N-acetyl-L-glutamate 5-semialdehyde + phosphate + NADP(+) = N-acetyl-L-glutamyl 5-phosphate + NADPH + H(+) [RHEA:21588]
Step 4 of 4: acetylornithine transaminase (EC 2.6.1.11). Genes: argD (BLL52_2676, A0A1Q8YEZ7)
  N(2)-acetyl-L-ornithine + 2-oxoglutarate = N-acetyl-L-glutamate 5-semialdehyde + L-glutamate [RHEA:18049]

Sub-pathway: carbamoyl phosphate from bicarbonate
Step 1 of 1: carbamoyl-phosphate synthase (glutamine-hydrolyzing) (EC 6.3.5.5). Genes: carA (BLL52_3506, A0A1Q8YC36)
  hydrogencarbonate + L-glutamine + 2 ATP + H2O = carbamoyl phosphate + L-glutamate + 2 ADP + phosphate + 2 H(+) [RHEA:18633]
  L-glutamine + H2O = L-glutamate + NH4(+) [RHEA:15889]
Step 1 of 1: carbamoyl-phosphate synthase (glutamine-hydrolyzing) (EC 6.3.5.5); carbamoyl-phosphate synthase (ammonia) (EC 6.3.4.16). Genes: carB (BLL52_3504, A0A1Q8YBF0)
  hydrogencarbonate + L-glutamine + 2 ATP + H2O = carbamoyl phosphate + L-glutamate + 2 ADP + phosphate + 2 H(+) [RHEA:18633]
  hydrogencarbonate + NH4(+) + 2 ATP = carbamoyl phosphate + 2 ADP + phosphate + 2 H(+) [RHEA:18029]

Sub-pathway: L-arginine from L-ornithine and carbamoyl phosphate
Step 1 of 3: ornithine carbamoyltransferase (EC 2.1.3.3). Genes: BLL52_2675 (A0A1Q8YEV0)
  carbamoyl phosphate + L-ornithine = L-citrulline + phosphate + H(+) [RHEA:19513]
Step 2 of 3: argininosuccinate synthase (EC 6.3.4.5). Genes: argG (BLL52_3731, A0A1Q8YAA3)
  L-citrulline + L-aspartate + ATP = 2-(N(omega)-L-arginino)succinate + AMP + diphosphate + H(+) [RHEA:10932]
Step 3 of 3: argininosuccinate lyase (EC 4.3.2.1). Genes: argH (BLL52_4060, A0A1Q8Y9U0)
  2-(N(omega)-L-arginino)succinate = fumarate + L-arginine [RHEA:24020]
